Organism: Zostera marina
Source: MapMan bin assignment (PLAZA 5.0)

Genes assigned to this bin (2):
- Zosma02g01860
- Zosma05g02700

MapMan bin: Cell cycle organisation > organelle division > mitochondrion and peroxisome division > mitochondrial fission factor (NETWORK/ELM1)
Identifier: 13.6.2.4
Parent bin: Cell cycle organisation > organelle division > mitochondrion and peroxisome division
